Tryptophan metabolism - Petroclostridium sp. X23
KEGG pathway petr00380
Organism: Petroclostridium sp. X23 (Prokaryotes > Bacteria > Clostridia > Petroclostridium)
The steps and any description are KEGG's general ones. This genome's genes are matched to them by orthology.
Class: Metabolism > Amino acid metabolism

[Reactions]
* L-Formylkynurenine => L-Kynurenine. L-Formylkynurenine + H2O <=> Formate + L-Kynurenine (R01959, EC 3.5.1.9). Catalysed by arylformamidase: QKW49_15355.
* Formylanthranilate => Anthranilate. Formylanthranilate + H2O <=> Formate + Anthranilate (R00988, EC 3.5.1.9). Catalysed by arylformamidase: QKW49_15355.
* 2-Oxoadipate => Glutaryl-CoA. 2-Oxoadipate + CoA + NAD+ <=> Glutaryl-CoA + CO2 + NADH + H+ (R01933, EC 1.2.1.-). Catalysed by dihydrolipoyl dehydrogenase: lpdA (QKW49_12900), lpdA (QKW49_14385), lpdA (QKW49_14415), lpdA (QKW49_15075).
* Acetoacetyl-CoA => Acetyl-CoA. 2 Acetyl-CoA <=> CoA + Acetoacetyl-CoA (R00238, EC 2.3.1.9). Catalysed by acetyl-CoA C-acetyltransferase: QKW49_25210.
* 5-Hydroxy-N-formylkynurenine => 5-Hydroxykynurenine. 5-Hydroxy-N-formylkynurenine + H2O <=> 5-Hydroxykynurenine + Formate (R04911, EC 3.5.1.9). Catalysed by arylformamidase: QKW49_15355.
